RNA biosynthesis > organelle machinery > RNA polymerase activities > plastid-encoded RNA polymerase (PEP) complex > essential co-factor components > component PAP8/TAC6
Ananas comosus, MapMan bin assignment (PLAZA 5.0)

Identifier: 15.6.1.2.2.8
Parent bin: RNA biosynthesis > organelle machinery > RNA polymerase activities > plastid-encoded RNA polymerase (PEP) complex > essential co-factor components

Genes assigned to this bin (1):
- LOC109719311 (uncharacterized LOC109719311)
